Organism: Cryobacterium suzukii. Proteins placed by automatic annotation (unreviewed entries).

Sub-pathway: chorismate from D-erythrose 4-phosphate and phosphoenolpyruvate
Step 1 of 7: 3-deoxy-7-phosphoheptulonate synthase (EC 2.5.1.54). Genes: E3T39_08280 (A0A4R9AF77)
  D-erythrose 4-phosphate + phosphoenolpyruvate + H2O = 7-phospho-2-dehydro-3-deoxy-D-arabino-heptonate + phosphate [RHEA:14717]
Step 2 of 7: 3-dehydroquinate synthase (EC 4.2.3.4). Genes: aroB (E3T39_02815, A0A4R9AJG4)
  7-phospho-2-dehydro-3-deoxy-D-arabino-heptonate = 3-dehydroquinate + phosphate [RHEA:21968]
Step 3 of 7: 3-dehydroquinate dehydratase (EC 4.2.1.10). Genes: aroQ (E3T39_04905, A0A4R9AGR0), aroQ (E3T39_02840, A0A4R9AIL4)
  3-dehydroquinate = 3-dehydroshikimate + H2O [RHEA:21096]
Step 5 of 7: shikimate kinase (EC 2.7.1.71). Genes: aroK (E3T39_02810, A0A4R9AJ04)
  shikimate + ATP = 3-phosphoshikimate + ADP + H(+) [RHEA:13121]
Step 6 of 7: 3-phosphoshikimate 1-carboxyvinyltransferase (EC 2.5.1.19). Genes: aroA (E3T39_13965, A0A4R9ABP3)
  3-phosphoshikimate + phosphoenolpyruvate = 5-O-(1-carboxyvinyl)-3-phosphoshikimate + phosphate [RHEA:21256]
Step 7 of 7: chorismate synthase (EC 4.2.3.5). Genes: aroC (E3T39_02805, A0A4R9AJ75)
  5-O-(1-carboxyvinyl)-3-phosphoshikimate = chorismate + phosphate [RHEA:21020]

Pathway: chorismate biosynthesis (metabolic intermediate biosynthesis) in Cryobacterium suzukii.
